Glycerol degradation via glycerol kinase pathway in Xylona heveae TC161

Class: Polyol metabolism. Proteins placed by automatic annotation (unreviewed entries).

Other members. Genes: L228DRAFT_243562 (A0A165IFU4)
